# Ribosome biogenesis in eukaryotes - Bordetella bronchialis
KEGG pathway bbro03008
Organism: Bordetella bronchialis (Prokaryotes > Bacteria > Betaproteobacteria > Bordetella)
The steps and any description are KEGG's general ones. This genome's genes are matched to them by orthology.
Class: Genetic Information Processing > Translation

Ribosomes are the cellular factories responsible for making proteins. In eukaryotes, ribosome biogenesis involves the production and correct assembly of four rRNAs and about 80 ribosomal proteins. It requires hundreds of factors not present in the mature particle. In the absence of these proteins, ribosome biogenesis is stalled and cell growth is terminated even under optimal growth conditions. The primary pre-rRNA transcript is assembled into the 90S pre-ribosome, which contains both 40S and 60S assembly factors. Within this complex, the pre-rRNA is cleaved. pre-60S ribosomes are subjected to several sequential processing steps in the nucleoplasm involving numerous assembly intermediates before it is exported to the cytoplasm and matured into the 60S ribosomal subunit. The pre-40S ribosome is matured to the small ribosomal subunit in the cytoplasm by cleavage.

Genes:
* BAU06_07930: ribonuclease III [K03685; EC 3.1.26.3]
* BAU06_17775: oligoribonuclease [K13288; EC 3.1.-.-]
